Alpha-ribazole biosynthesis in Derxia gummosa DSM 723

Class: Nucleoside biosynthesis. Proteins placed by automatic annotation (unreviewed entries).

Sub-pathway: alpha-ribazole from 5,6-dimethylbenzimidazole
Step 1 of 2: nicotinate-nucleotide--dimethylbenzimidazole phosphoribosyltransferase (EC 2.4.2.21). Genes: cobT (A0A8B6X2V7)
  5,6-dimethylbenzimidazole + nicotinate beta-D-ribonucleotide = alpha-ribazole 5'-phosphate + nicotinate + H(+) [RHEA:11196]
